Organism: Allium sativum
Source: MapMan bin assignment (PLAZA 5.0)

Hydroxylase activities (6):
Asa7G06578, Asa2G05330, Asa3G02594, Asa7G05711, Asa7G07279, Asa2G00137

Violaxanthin de-epoxidase (1):
Asa3G02037

Zeaxanthin epoxidase (1):
Asa6G05804

Neoxanthin synthase (4):
Asa7G03213, Asa3G02766, Asa5G01287, Asa7G03221

Neoxanthin cofactor (2):
Asa0G01901, Asa4G00222

MapMan bin: Secondary metabolism > terpenoids > carotenoid biosynthesis > xanthophylls
Identifier: 9.1.6.2
Parent bin: Secondary metabolism > terpenoids > carotenoid biosynthesis
Child terms with annotated genes: Secondary metabolism > terpenoids > carotenoid biosynthesis > xanthophylls > carotenoid hydroxylase activities (6); Secondary metabolism > terpenoids > carotenoid biosynthesis > xanthophylls > violaxanthin de-epoxidase (VDE) (1); Secondary metabolism > terpenoids > carotenoid biosynthesis > xanthophylls > zeaxanthin epoxidase (ZEP) (1); Secondary metabolism > terpenoids > carotenoid biosynthesis > xanthophylls > neoxanthin synthase (ABA4) (4); Secondary metabolism > terpenoids > carotenoid biosynthesis > xanthophylls > neoxanthin biosynthesis cofactor (NXD1) (2)
